# Protein translocation > endoplasmic reticulum

Organism: Lupinus albus
Source: MapMan bin assignment (PLAZA 5.0)

Protein translocation > endoplasmic reticulum > co-translational insertion system (38):
- Lalb_Chr01g0005781
- Lalb_Chr01g0006881
- Lalb_Chr01g0016501
- Lalb_Chr01g0018271
- Lalb_Chr01g0021491
- Lalb_Chr02g0159681
- Lalb_Chr03g0041301
- Lalb_Chr04g0250261
- Lalb_Chr04g0262351
- Lalb_Chr07g0181821
- Lalb_Chr07g0183781
- Lalb_Chr07g0187251
- Lalb_Chr07g0190351
- Lalb_Chr08g0232801
- Lalb_Chr09g0326281
- Lalb_Chr10g0105451
- Lalb_Chr11g0072651
- Lalb_Chr11g0073951
- Lalb_Chr12g0206401
- Lalb_Chr12g0206411
- Lalb_Chr12g0206431
- Lalb_Chr12g0206441
- Lalb_Chr12g0206451
- Lalb_Chr12g0206461
- Lalb_Chr13g0298851
- Lalb_Chr13g0300841
- Lalb_Chr15g0082531
- Lalb_Chr16g0382141
- Lalb_Chr17g0347081
- Lalb_Chr18g0050451
- Lalb_Chr19g0125981
- Lalb_Chr19g0133761
- Lalb_Chr19g0136091
- Lalb_Chr20g0115221
- Lalb_Chr20g0115231
- Lalb_Chr23g0276131
- Lalb_Chr25g0279251
- Lalb_Chr25g0285751

Protein translocation > endoplasmic reticulum > GET post-translational insertion system (8):
Lalb_Chr10g0101741, Lalb_Chr10g0097571, Lalb_Chr09g0324751, Lalb_Chr05g0214781, Lalb_Chr05g0229661, Lalb_Chr01g0010171, Lalb_Chr17g0340021, Lalb_Chr21g0305871

Identifier: 23.3
Parent bin: Protein translocation
Child terms with annotated genes: Protein translocation > endoplasmic reticulum > co-translational insertion system (38); Protein translocation > endoplasmic reticulum > GET post-translational insertion system (8)
